# Vesicle trafficking > post-Golgi trafficking > target membrane fusion > membrane fusion complexes > R-type SNARE longin components > VAMP7-group component

Organism: Daucus carota
Source: MapMan bin assignment (PLAZA 5.0)

Genes assigned to this bin (9):
- DCAR_001327
- DCAR_003793
- DCAR_006211
- DCAR_012210
- DCAR_012634
- DCAR_018554
- DCAR_018991
- DCAR_027377
- DCAR_030532

Identifier: 22.3.5.1.5.1
Parent bin: Vesicle trafficking > post-Golgi trafficking > target membrane fusion > membrane fusion complexes > R-type SNARE longin components
